One subsystem of Gemmobacter-aquarius (paromita98/RECONSTRUCTION-OF-GENOME-SCALE-METABOLIC-MODEL), a genome-scale metabolic model of Paragemmobacter aquarius: 8 reactions and 5 genes.

reaction | equation | compartment | EC | gene rule | PMID
hydrogen-carbonate:L-glutamine amido-ligase (ADP-forming, carbamate-phosphorylating) | H2O + 2 ATP + L-Glutamine + H2CO3 → Phosphate + 2 H+ + 2 ADP + L-Glutamate + Carbamoylphosphate | cytosol | 6.3.5.5, 2.7.2.9 | NZ_CP028918_1_2346940_2348097 and NZ_CP028918_1_2671439_2674762 | -
Carbamoyl-phosphate:L-aspartate carbamoyltransferase | Carbamoylphosphate + L-Aspartate ⇌ Phosphate + H+ + N-Carbamoyl-L-aspartate | cytosol | 2.1.3.2 | - | -
(S)-Dihydroorotate amidohydrolase | H2O + S-Dihydroorotate ⇌ H+ + N-Carbamoyl-L-aspartate | cytosol | 3.5.2.3 | NZ_CP028918_1_2008449_2009390 or NZ_CP028918_1_534213_532963 | -
(S)-dihydroorotate:NAD+ oxidoreductase | NAD + S-Dihydroorotate → H+ + NADH + Orotate | cytosol | 1.3.1.14 | - | -
Orotidine-5'-phosphate:diphosphate phospho-alpha-D-ribosyl-transferase | PRPP + Orotate → PPi + H+ + Orotidylic acid | cytosol | 2.4.2.10 | NZ_CP028918_1_2009621_2010196 | -
orotidine-5'-phosphate carboxy-lyase (UMP-forming) | H+ + Orotidylic acid → CO2 + UMP | cytosol | 4.1.1.23 | - | -
rxn07456 | NH3 + 2 ATP + H2CO3 → Phosphate + 2 H+ + 2 ADP + Carbamoylphosphate | cytosol | 6.3.5.5, 2.7.2.9 | NZ_CP028918_1_2346940_2348097 and NZ_CP028918_1_2671439_2674762 | -
5-fluorouridine monophosphate:diphosphate phospho-alpha-D-ribosyl-transferase | PRPP + 5-FU → PPi + 5-Fluorouridine monophosphate | cytosol | 2.4.2.10 | NZ_CP028918_1_2009621_2010196 | -

Genes: NZ_CP028918_1_2346940_2348097, NZ_CP028918_1_2671439_2674762, NZ_CP028918_1_2009621_2010196, NZ_CP028918_1_2008449_2009390, NZ_CP028918_1_534213_532963

Subsystem: UMP biosynthesis III